L-isoleucine biosynthesis in Thermoanaerobacter siderophilus SR4

Class: Amino-acid biosynthesis. Proteins placed by automatic annotation (unreviewed entries).

Sub-pathway: 2-oxobutanoate from pyruvate
Step 1 of 3: (R)-citramalate synthase (EC 2.3.3.21). Genes: ThesiDRAFT1_1466 (I9KTX4)
  pyruvate + acetyl-CoA + H2O = (3R)-citramalate + CoA + H(+) [RHEA:19045]

Sub-pathway: L-isoleucine from 2-oxobutanoate
Step 1 of 4: acetolactate synthase (EC 2.2.1.6). Genes: ThesiDRAFT1_1271 (I8QYN6), ThesiDRAFT1_1278 (I8R489)
  2 pyruvate + H(+) = (2S)-2-acetolactate + CO2 [RHEA:25249]
Step 2 of 4: ketol-acid reductoisomerase (NADP(+)) (EC 1.1.1.86); ketol-acid reductoisomerase [NAD(P)(+)] (EC 1.1.1.383). Genes: ilvC (ThesiDRAFT1_1272, I9KTF4)
  (2R)-2,3-dihydroxy-3-methylbutanoate + NADP(+) = (2S)-2-acetolactate + NADPH + H(+) [RHEA:22068]
  (2R,3R)-2,3-dihydroxy-3-methylpentanoate + NADP(+) = (S)-2-ethyl-2-hydroxy-3-oxobutanoate + NADPH + H(+) [RHEA:13493]
Step 3 of 4: dihydroxy-acid dehydratase (EC 4.2.1.9). Genes: ilvD (ThesiDRAFT1_1277, I9KTF9)
  (2R)-2,3-dihydroxy-3-methylbutanoate = 3-methyl-2-oxobutanoate + H2O [RHEA:24809]
  (2R,3R)-2,3-dihydroxy-3-methylpentanoate = (S)-3-methyl-2-oxopentanoate + H2O [RHEA:27694]
Step 4 of 4: branched-chain-amino-acid transaminase (EC 2.6.1.42). Genes: ilvE (ThesiDRAFT1_2623, I9KWQ6)
  L-leucine + 2-oxoglutarate = 4-methyl-2-oxopentanoate + L-glutamate [RHEA:18321]
  L-valine + 2-oxoglutarate = 3-methyl-2-oxobutanoate + L-glutamate [RHEA:24813]
  L-isoleucine + 2-oxoglutarate = (S)-3-methyl-2-oxopentanoate + L-glutamate [RHEA:24801]
